N-Glycan biosynthesis in Bradyrhizobium sp. S23321
Subsystem of Path2Models BMID000000141556, a genome-scale metabolic model of Bradyrhizobium sp. S23321. It holds 1 reaction and 1 gene.
The model assigns no subsystems; reactions are grouped by the KEGG pathway of their KEGG reaction, so a group may be only a fragment of its pathway. Arrows are two-way because the pipeline did not curate directions.

reaction | equation | compartment | EC | gene rule | PMID
MNXR59218_i: GDPmannose:dolichyl-phosphate O-beta-D-mannosyltransferase | H(+) + GDP-alpha-D-mannose + Dolichyl phosphate <-> Dolichyl phosphate D-mannose + GDP(2-) | intracellular | 2.4.1.83 | S23_26130 | -